# Pentose phosphate pathway - Streptococcus pneumoniae INV200 (serotype 14)
KEGG pathway snv00030
Organism: Streptococcus pneumoniae INV200 (serotype 14) (Prokaryotes > Bacteria > Bacilli > Streptococcus)
Derived from the reference map by orthology, which does not show that the pathway is active here.
Class: Metabolism > Carbohydrate metabolism

The pentose phosphate pathway is a process of glucose turnover that produces NADPH as reducing equivalents and pentoses as essential parts of nucleotides. There are two different phases in the pathway. One is irreversible oxidative phase in which glucose-6P is converted to ribulose-5P by oxidative decarboxylation, and NADPH is generated. The other is reversible non-oxidative phase in which phosphorylated sugars are interconverted to generate xylulose-5P, ribulose-5P, and ribose-5P. Phosphoribosyl pyrophosphate (PRPP) formed from ribose-5P is an activated compound used in the biosynthesis of histidine and purine/pyrimidine nucleotides. This pathway map also shows the Entner-Doudoroff pathway where 6-P-gluconate is dehydrated and then cleaved into pyruvate and glyceraldehyde-3P.

Pentose phosphate pathway, oxidative phase, glucose-6P => ribulose-5P (module M00006, complete in this genome)
1. beta-D-Glucose 6-phosphate => D-Glucono-1,5-lactone 6-phosphate. beta-D-Glucose 6-phosphate + NADP+ <=> D-Glucono-1,5-lactone 6-phosphate + NADPH + H+ (R02736, EC 1.1.1.363, 1.1.1.49). Catalysed by glucose-6-phosphate 1-dehydrogenase: zwf (SPNINV200_09930). Alternatively: beta-D-Glucose 6-phosphate + NAD+ <=> D-Glucono-1,5-lactone 6-phosphate + NADH + H+ (R10907, EC 1.1.1.363). Catalysed by glucose-6-phosphate 1-dehydrogenase: zwf.
2. D-Glucono-1,5-lactone 6-phosphate => 6-Phospho-D-gluconate. D-Glucono-1,5-lactone 6-phosphate + H2O <=> 6-Phospho-D-gluconate (R02035, EC 3.1.1.31). Catalysed by 6-phosphogluconolactonase: SPNINV200_13430.
3. 6-Phospho-D-gluconate => D-Ribulose 5-phosphate. 6-Phospho-D-gluconate + NADP+ <=> D-Ribulose 5-phosphate + CO2 + NADPH + H+ (R01528, EC 1.1.1.44). Catalysed by 6-phosphogluconate dehydrogenase: gnd (SPNINV200_03360). Alternatively: 6-Phospho-D-gluconate + NAD+ <=> D-Ribulose 5-phosphate + CO2 + NADH + H+ (R10221, EC 1.1.1.343). Catalysed by 6-phosphogluconate dehydrogenase: gnd.

Pentose phosphate pathway (Pentose phosphate cycle) (module M00004, partly present)
1. beta-D-Glucose 6-phosphate => D-Glucono-1,5-lactone 6-phosphate. Reaction R02736 (zwf), as in step 1 of module M00006. Alternatively: Reaction R10907 (zwf), as in step 1 of module M00006.
2. D-Glucono-1,5-lactone 6-phosphate => 6-Phospho-D-gluconate. Reaction R02035 (SPNINV200_13430), as in step 2 of module M00006.
3. 6-Phospho-D-gluconate => D-Ribulose 5-phosphate. Reaction R01528 (gnd), as in step 3 of module M00006. Alternatively: Reaction R10221 (gnd), as in step 3 of module M00006.
4. D-Ribulose 5-phosphate <=> D-Xylulose 5-phosphate (R01529, EC 5.1.3.1). Catalysed by ribulose-phosphate 3-epimerase: rpe (SPNINV200_17930).
5. From the product of step 3: D-Ribulose 5-phosphate <=> D-Ribose 5-phosphate. D-Ribose 5-phosphate <=> D-Ribulose 5-phosphate (R01056, EC 5.3.1.6). Catalysed by ribose 5-phosphate isomerase A: rpiA (SPNINV200_07280).
6. D-Ribose 5-phosphate + D-Xylulose 5-phosphate <=> Sedoheptulose 7-phosphate + D-Glyceraldehyde 3-phosphate. Sedoheptulose 7-phosphate + D-Glyceraldehyde 3-phosphate <=> D-Ribose 5-phosphate + D-Xylulose 5-phosphate (R01641, EC 2.2.1.1). Catalysed by transketolase: SPNINV200_19400, SPNINV200_19410, tkt (SPNINV200_18440).
7. Sedoheptulose 7-phosphate + D-Glyceraldehyde 3-phosphate <=> D-Erythrose 4-phosphate + D-Fructose 6-phosphate. Reaction R08575. No gene is listed for this step.
8. D-Erythrose 4-phosphate + D-Xylulose 5-phosphate <=> D-Fructose 6-phosphate + D-Glyceraldehyde 3-phosphate. D-Fructose 6-phosphate + D-Glyceraldehyde 3-phosphate <=> D-Erythrose 4-phosphate + D-Xylulose 5-phosphate (R01067, EC 2.2.1.1). Catalysed by transketolase: SPNINV200_19400, SPNINV200_19410, tkt.
9. D-Fructose 6-phosphate <=> alpha-D-Glucose 6-phosphate. alpha-D-Glucose 6-phosphate <=> D-Fructose 6-phosphate (R13199, EC 5.3.1.9). Catalysed by glucose-6-phosphate isomerase: pgi (SPNINV200_18840).
10. alpha-D-Glucose 6-phosphate <=> beta-D-Glucose 6-phosphate (R02739, EC 5.3.1.9). Catalysed by glucose-6-phosphate isomerase: pgi.

Formaldehyde assimilation, ribulose monophosphate pathway (module M00345, partly present)
1. D-Ribulose 5-phosphate + Formaldehyde <=> D-arabino-Hex-3-ulose 6-phosphate. Reaction R05338. No gene is listed for this step.
2. D-arabino-Hex-3-ulose 6-phosphate <=> D-Fructose 6-phosphate. Reaction R05339. No gene is listed for this step.
3. D-Fructose 6-phosphate => D-Fructose 1,6-bisphosphate. ATP + D-Fructose 6-phosphate <=> ADP + D-Fructose 1,6-bisphosphate (R00756, EC 2.7.1.11). Catalysed by 6-phosphofructokinase 1: pfk (SPNINV200_08200).
4. D-Fructose 1,6-bisphosphate <=> D-Glyceraldehyde 3-phosphate. D-Fructose 1,6-bisphosphate <=> Glycerone phosphate + D-Glyceraldehyde 3-phosphate (R01068, EC 4.1.2.13). Catalysed by fructose-bisphosphate aldolase, class II: fba (SPNINV200_05330).

Further reactions
- 2-Dehydro-3-deoxy-6-phospho-D-gluconate <=> D-Glyceraldehyde 3-phosphate + Pyruvate (R05605, EC 4.1.2.14). Catalysed by 2-dehydro-3-deoxyphosphogluconate aldolase / (4S)-4-hydroxy-2-oxoglutarate aldolase: kgdA (SPNINV200_02840).
- D-Ribose 5-phosphate <=> 5-Phospho-alpha-D-ribose 1-diphosphate. ATP + D-Ribose 5-phosphate <=> AMP + 5-Phospho-alpha-D-ribose 1-diphosphate (R01049, EC 2.7.6.1). Catalysed by ribose-phosphate pyrophosphokinase: prsA1 (SPNINV200_00280), prsA2 (SPNINV200_11100).
- 2-Dehydro-3-deoxy-D-gluconate => 2-Dehydro-3-deoxy-6-phospho-D-gluconate. ATP + 2-Dehydro-3-deoxy-D-gluconate <=> ADP + 2-Dehydro-3-deoxy-6-phospho-D-gluconate (R01541, EC 2.7.1.45). Catalysed by 2-dehydro-3-deoxygluconokinase: SPNINV200_02850.
- D-Glyceraldehyde 3-phosphate => 3-Phospho-D-glycerate. D-Glyceraldehyde 3-phosphate + NADP+ + H2O <=> 3-Phospho-D-glycerate + NADPH + H+ (R01058, EC 1.2.1.9). Catalysed by glyceraldehyde-3-phosphate dehydrogenase (NADP+): gapN (SPNINV200_10880).
- alpha-D-Glucose 6-phosphate <=> beta-D-Fructose 6-phosphate (R02740, EC 5.3.1.9). Catalysed by glucose-6-phosphate isomerase: pgi.
- alpha-D-Ribose 1-phosphate <=> D-Ribose 5-phosphate (R01057, EC 5.4.2.2, 5.4.2.7). Catalysed by phosphoglucomutase: pgmA (SPNINV200_13340); phosphopentomutase: deoB (SPNINV200_07290).
- 2-Deoxy-D-ribose 1-phosphate <=> 2-Deoxy-D-ribose 5-phosphate (R02749, EC 5.4.2.7). Catalysed by phosphopentomutase: deoB.
- 2-Deoxy-D-ribose 5-phosphate <=> D-Glyceraldehyde 3-phosphate. 2-Deoxy-D-ribose 5-phosphate <=> D-Glyceraldehyde 3-phosphate + Acetaldehyde (R01066, EC 4.1.2.4). Catalysed by deoxyribose-phosphate aldolase: deoC (SPNINV200_07400).

Compounds on the reference map, across all species
Pyruvate; D-Glucose; D-Fructose 6-phosphate; D-Ribose 5-phosphate; D-Glyceraldehyde 3-phosphate; 5-Phospho-alpha-D-ribose 1-diphosphate; D-Ribose; 3-Phospho-D-glycerate; D-Glucono-1,5-lactone; D-Ribulose 5-phosphate; 2-Dehydro-3-deoxy-D-gluconate; beta-D-Glucose; D-Xylulose 5-phosphate; D-Gluconic acid; D-Glycerate; D-Erythrose 4-phosphate; 6-Phospho-D-gluconate; D-Fructose 1,6-bisphosphate; D-Glyceraldehyde; alpha-D-Ribose 1-phosphate; 2-Phospho-D-glycerate; alpha-D-Glucose 6-phosphate; 2-Deoxy-D-ribose 1-phosphate; 2-Deoxy-D-ribose 5-phosphate; D-Ribose 1,5-bisphosphate; beta-D-Glucose 6-phosphate; D-Ribulose 1,5-bisphosphate; 6-Phospho-2-dehydro-D-gluconate; D-Glucono-1,5-lactone 6-phosphate; Deoxyribose; Sedoheptulose; 2-Amino-2-deoxy-D-gluconate; 2-Dehydro-3-deoxy-6-phospho-D-gluconate; Sedoheptulose 7-phosphate; D-arabino-Hex-3-ulose 6-phosphate; 2-Keto-D-gluconic acid; D-Glucosaminate-6-phosphate

Modules complete in this genome
- PRPP biosynthesis, ribose-5P => PRPP (M00005)
- Pentose phosphate pathway, oxidative phase, glucose-6P => ribulose-5P (M00006)

Related pathways
- Glycolysis / Gluconeogenesis; Pentose and glucuronate interconversions; Galactose metabolism; Purine metabolism; Pyrimidine metabolism; Glyoxylate and dicarboxylate metabolism; Vitamin B6 metabolism
